Hedgehog signaling pathway - Sceloporus undulatus (fence lizard)
KEGG pathway sund04340
Organism: Sceloporus undulatus (fence lizard) (Eukaryotes > Animals > Reptiles > Squamata)
Projected from a reference pathway through KEGG orthologs, so not all of it need apply to this organism.
Class: Environmental Information Processing > Signal transduction

The Hedgehog (Hh) signaling pathway has numerous roles in the control of cell proliferation, tissue patterning, stem cell maintenance and development. The primary cilium is an important center for transduction of the Hedgehog signal in vertebrates. In Hh's absence, the Ptch receptor localizes to the cilium, where it inhibits Smo activation. Gli proteins are phosphorylated by PKA, CKI and GSK3B and partially degraded into truncated Gli repressor form (GliR) that suppresses Hh target gene transcription in the nucleus. In Hh's presence, Ptch disappears from the cilium, and activated Smo contributes to the translocation of the protein complex Gli, Sufu, Kif7 to ciliary tip, where Gli dissociates from the negative regulator Sufu. The production of Gli activator form (GliA) occurs and the increased nuclear accumulation of GliA results in activation transcription of Hh target genes.

Interactions and regulation (reference wiring, genes placed by orthology)
* Key: -> activation, -| inhibition, => induced expression, =| repressed expression, --- binding, -+- dissociation, ..> indirect effect, -/- lost interaction, ... state change.
* PTCH1/PTCH2 -| SMO
* GPR161 -> 3',5'-Cyclic AMP
* 3',5'-Cyclic AMP -> PRKACA/PRKACB
* PRKACA/PRKACB --- CSNK1A1 group (CSNK1A1, CSNK1G3, CSNK1G1, CSNK1G2, CSNK1D, 121916585 [CSNK1A], 121930443 [CSNK1E]); GSK3B
* PRKACA/PRKACB -> GLI1/GLI2/GLI3 (phosphorylation)
* GLI1/GLI2/GLI3 --- SUFU; KIF7
* IHH/DHH/SHH --- DISP1
* HHATL -| HHAT
* IQCE --- EFCAB7
* the complex of ARRB1/121933962 [ARRB] + KIF3A -> GLI1/GLI2/GLI3
* KIF3A --- ARRB1/121933962 [ARRB]
* ARRB1/121933962 [ARRB] --- GPR161
* HHIP -| IHH/DHH/SHH
* IHH/DHH/SHH -> PTCH1/PTCH2; GAS1 group (GAS1, LRP2, BOC, CDON, 121934588 [GAS1])
* PTCH1/PTCH2 --- GAS1 group
* MEGF8 -| SMO
* MGRN1 -| SMO
* GRK2 --- CSNK1A1 group
* GRK2 -> SMO
* SMO -| PRKACA/PRKACB
* SMO --- ARRB1/121933962 [ARRB]
* CSNK1A1 group -> SMO (phosphorylation)
* GLI1/GLI2/GLI3 =| GLI1/GLI2/GLI3; PTCH1/PTCH2; HHIP; CCND1; BCL2
* CUL1 --- BTRC/FBXW11
* The complex of CUL1 + BTRC/FBXW11 ubiquitinates GLI1/GLI2/GLI3
* SMURF1/SMURF2 ubiquitinates PTCH1/PTCH2
* The complex of CUL3 + SPOPL/SPOP ubiquitinates SUFU
* CUL3 --- SPOPL/SPOP
* The complex of SPOPL/SPOP + CUL3 ubiquitinates GLI1/GLI2/GLI3
* GLI1/GLI2/GLI3 => GLI1/GLI2/GLI3; PTCH1/PTCH2; HHIP; CCND1; BCL2

Genes
* GRK2 (121923548): beta-adrenergic receptor kinase 1 [K00910; EC 2.7.11.15]
* BCL2 (121929439): apoptosis regulator Bcl-2 [K02161]
* GSK3B (121920614): glycogen synthase kinase-3 beta [K03083; EC 2.7.11.26]
* CUL1 (121932531): cullin-1 [K03347]
* BTRC (121924940): F-box/WD repeat-containing protein 1A isoform X1 [K03362]
* FBXW11 (121930451): LOW QUALITY PROTEIN: F-box/WD repeat-containing protein 11 [K03362]
* CUL3 (121926095): cullin-3 [K03869]
* PRKACA (121921255): cAMP-dependent protein kinase catalytic subunit alpha isoform X1 [K04345; EC 2.7.11.11]
* PRKACB (121928556): cAMP-dependent protein kinase catalytic subunit beta isoform X1 [K04345; EC 2.7.11.11]
* ARRB1 (121926420): beta-arrestin-1 isoform X1 [K04439]
* 121933962: LOW QUALITY PROTEIN: beta-arrestin-2-like [K04439]
* CCND1 (121933704): G1/S-specific cyclin-D1 [K04503]
* SMURF1 (121914426): E3 ubiquitin-protein ligase SMURF1 [K04678; EC 2.3.2.26]
* SMURF2 (121921541): E3 ubiquitin-protein ligase SMURF2 [K04678; EC 2.3.2.26]
* PTCH1 (121922494): patched 1 [K06225]
* SMO (121930859): smoothened [K06226]
* SUFU (121925461): suppressor of fused [K06229]
* GLI3 (121934964): zinc finger protein GLI3 [K06230]
* HHIP (121931422): hedgehog interacting protein [K06231]
* GAS1 (121920896): growth arrest-specific 1 [K06232]
* 121934588: growth arrest-specific 1 [K06232]
* LRP2 (121921659): low density lipoprotein-related protein 2 [K06233]
* GPR161 (121926625): G protein-coupled receptor 161 [K08439]
* 121916585: LOW QUALITY PROTEIN: casein kinase I-like [K08957; EC 2.7.11.1]
* CSNK1A1 (121923623): LOW QUALITY PROTEIN: casein kinase I [K08957; EC 2.7.11.1]
* CSNK1G3 (121921363): casein kinase I isoform X1 [K08958; EC 2.7.11.1]
* CSNK1G1 (121933304): casein kinase I isoform X1 [K08958; EC 2.7.11.1]
* CSNK1G2 (121937076): LOW QUALITY PROTEIN: casein kinase I [K08958; EC 2.7.11.1]
* CSNK1D (121921331): LOW QUALITY PROTEIN: casein kinase I [K08959; EC 2.7.11.1]
* 121930443: casein kinase I [K08960; EC 2.7.11.1]
* KIF3A (121922824): kinesin-like protein KIF3A isoform X1 [K10394]
* SPOPL (121918221): speckle-type POZ protein [K10523]
* SPOP (121934298): speckle-type POZ protein [K10523]
* MGRN1 (121914641): E3 ubiquitin-protein ligase MGRN1 isoform X1 [K10604; EC 2.3.2.27]
* PTCH2 (121928311): patched 2 [K11101]
* SHH (121932871): sonic hedgehog [K11988]
* IHH (121918916): indian hedgehog [K11989]
* DHH (121920670): desert hedgehog [K11990]
* GLI1 (121924094): zinc finger protein GLI1 [K16797]
* GLI2 (121919026): zinc finger protein GLI2 [K16798]
* KIF7 (121933101): kinesin-like protein KIF7 isoform X1 [K18806]
* BOC (121925025): brother of CDO [K20020]
* CDON (121933103): cell adhesion molecule-related/down-regulated by oncogenes [K20033]
* MEGF8 (121915689): multipile epidermal growth factor-like domains protein 8 [K23664]
* EFCAB7 (121928494): EF-hand calcium-binding domain-containing protein 7 [K23852]
* IQCE (121914256): IQ domain-contaning protein E [K24677]
* HHAT (121919499): protein-cysteine N-palmitoyltransferase HHAT [K24678; EC 2.3.1.-]
* HHATL (121934612): protein-cysteine N-palmitoyltransferase HHAT-like protein [K24679]
* DISP1 (121929662): protein dispatched homolog 1 isoform X1 [K24680]
* SCUBE2 (121919711): signal peptide, CUB and EGF-like domain-containing protein 2 [K24706]
